CTP biosynthesis via de novo pathway in Xenorhabdus cabanillasii

Class: Pyrimidine metabolism. Proteins placed by automatic annotation (unreviewed entries).

Sub-pathway: UDP from UMP (UMPK route)
Step 1 of 1: UMP kinase (EC 2.7.4.22). Genes: pyrH (BDD26_1734, A0A3D9UBZ7)
  UMP + ATP = UDP + ADP [RHEA:24400]

Sub-pathway: CTP from UDP
Step 2 of 2: CTP synthase (glutamine hydrolyzing) (EC 6.3.4.2). Genes: pyrG (BDD26_2099, A0A3D9URM6)
  UTP + L-glutamine + ATP + H2O = CTP + L-glutamate + ADP + phosphate + 2 H(+) [RHEA:26426]
  UTP + NH4(+) + ATP = CTP + ADP + phosphate + 2 H(+) [RHEA:16597]
  L-glutamine + H2O = L-glutamate + NH4(+) [RHEA:15889]
